Fatty Acid Degradation in Geobacter pickeringii G13
Subsystem of EMBL GEMs Geobacter pickeringii G13, a genome-scale metabolic model of Geobacter pickeringii G13. It holds 3 reactions and 2 genes.
The model file names no subsystems; reactions are grouped by the subsystem or pathway that their identifiers have in BiGG, VMH, KEGG or MetaCyc, so a group may be only a fragment of its pathway.

reaction | equation | compartment | EC | gene rule | PMID
ACOAD1: Acyl-CoA dehydrogenase (butanoyl-CoA) | Crotonoyl-CoA + H+ + NADH => Butanoyl-CoA + NAD+ | cytosol | 1.3.99.2 | WP_039743546.1 | -
ACOAD2: Acyl-CoA dehydrogenase (hexanoyl-CoA) | H+ + Trans-Hex-2-enoyl-CoA + NADH => Hexanoyl-CoA (n-C6:0CoA) + NAD+ | cytosol | 1.3.1.44 | WP_039743546.1 | -
FACOAL140: Fatty acid  CoA ligase  tetradecanoate | ATP + CoA + Tetradecanoate (n-C14:0) => AMP + Diphosphate + Tetradecanoyl-CoA (n-C14:0CoA) | cytosol | - | WP_052263226.1 | -

Genes: WP_039743546.1, WP_052263226.1